Fatty acids biosynthesis in Pontibrevibacter nitratireducens ALG8

Genome GCF_011290545.1 (Alphaproteobacteria); 15 of 15 orthologous groups present.

- AccA, Acetyl-CoA carboxylase alpha subunit (COG0825; EC 6.4.1.2): G8E03_RS06205 (WP_166189824.1, 318 aa)
- AccB, Biotin carboxyl carrier protein (COG0511): G8E03_RS11925 (WP_166192155.1, 163 aa)
- AccC, Biotin carboxylase (COG0439; EC 6.3.4.14): G8E03_RS11930 (WP_166192158.1, 449 aa)
- AccD, Acetyl-CoA carboxylase beta subunit (COG0777; EC 6.4.1.2): G8E03_RS05320 (WP_166189464.1, 315 aa)
- FabD, Malonyl CoA-acyl carrier protein transacylase (COG0331; EC 2.3.1.39): G8E03_RS11565 (WP_166191971.1, 308 aa)
- FabH, 3-oxoacyl-[acyl-carrier-protein] synthase III (COG0332; EC 2.3.1.41;EC 2.3.1.180): G8E03_RS06235 (WP_166189835.1, 375 aa), G8E03_RS07785 (WP_185803056.1, 322 aa), G8E03_RS15790 (WP_166194823.1, 314 aa)
- FabG, 3-oxoacyl-[acyl-carrier-protein] reductase (COG1028; EC 1.1.1.100): G8E03_RS00960 (WP_166187598.1, 250 aa), G8E03_RS02285 (WP_166188218.1, 276 aa), G8E03_RS02330 (WP_166188238.1, 284 aa), G8E03_RS02355 (WP_166188247.1, 253 aa), G8E03_RS02420 (WP_166188299.1, 304 aa), G8E03_RS02735 (WP_166188418.1, 284 aa), G8E03_RS03420 (WP_166193816.1, 228 aa), G8E03_RS03435 (WP_166188696.1, 256 aa), G8E03_RS04005 (WP_166188926.1, 246 aa), G8E03_RS04595 (WP_166189168.1, 273 aa), G8E03_RS04600 (WP_205793266.1, 252 aa), G8E03_RS05235 (WP_166189427.1, 256 aa), G8E03_RS05330 (WP_166189468.1, 266 aa), G8E03_RS06130 (WP_166189794.1, 240 aa), G8E03_RS06940 (WP_166190089.1, 257 aa), G8E03_RS07140 (WP_205793305.1, 306 aa), G8E03_RS09480 (WP_166191017.1, 259 aa), G8E03_RS10460 (WP_166191379.1, 261 aa), G8E03_RS11560 (WP_166191968.1, 245 aa), G8E03_RS11840 (WP_166192106.1, 254 aa), G8E03_RS12155 (WP_166192277.1, 260 aa), G8E03_RS12165 (WP_166192283.1, 284 aa), G8E03_RS12395 (WP_166192405.1, 256 aa), G8E03_RS12805 (WP_166192574.1, 257 aa), G8E03_RS12880 (WP_166192620.1, 259 aa), G8E03_RS12915 (WP_240910359.1, 293 aa), G8E03_RS14875 (WP_166193671.1, 261 aa), G8E03_RS15185 (WP_166194506.1, 257 aa), G8E03_RS17240 (WP_166195620.1, 255 aa)
- FabA, 3-hydroxymyristoyl/3-hydroxydecanoyl-[acyl carrier protein] dehydratase (COG0764; EC 4.2.1.59): G8E03_RS10860 (WP_166191598.1, 164 aa), G8E03_RS14405 (WP_166193412.1, 169 aa)
- FabI, Enoyl-[acyl-carrier-protein] reductase (COG0623; EC 1.3.1.9): G8E03_RS07935 (WP_166193994.1, 275 aa), G8E03_RS14395 (WP_166193407.1, 262 aa)
- FabB, 3-oxoacyl-[acyl-carrier-protein] synthase (COG0304; EC 2.3.1.41): G8E03_RS11545 (WP_166191959.1, 418 aa), G8E03_RS12045 (WP_166192217.1, 402 aa), G8E03_RS14400 (WP_166193410.1, 408 aa)
- PaaJ, Acetyl-CoA acetyltransferase (COG0183; EC 2.3.1.9): G8E03_RS02290 (WP_166188221.1, 394 aa), G8E03_RS02660 (WP_166188385.1, 383 aa), G8E03_RS03485 (WP_166188717.1, 389 aa), G8E03_RS05535 (WP_166189554.1, 392 aa), G8E03_RS06135 (WP_166189796.1, 391 aa), G8E03_RS06285 (WP_166189857.1, 392 aa), G8E03_RS07165 (WP_166190173.1, 381 aa), G8E03_RS09290 (WP_166190950.1, 403 aa), G8E03_RS12900 (WP_166192631.1, 400 aa), G8E03_RS17200 (WP_166195600.1, 397 aa)
- FadB, 3-hydroxyacyl-CoA dehydrogenase (COG1250; EC 1.1.1.35): G8E03_RS00020 (WP_166187204.1, 693 aa), G8E03_RS09280 (WP_166190946.1, 735 aa), G8E03_RS13575 (WP_166192970.1, 291 aa)
- CaiD, Enoyl-CoA hydratase/carnithine racemase (COG1024; EC 4.2.1.17;EC 4.2.1.149): G8E03_RS00020 (WP_166187204.1, 693 aa), G8E03_RS01020 (WP_166187624.1, 241 aa), G8E03_RS01640 (WP_166187880.1, 258 aa), G8E03_RS01735 (WP_166187914.1, 341 aa), G8E03_RS02270 (WP_166188212.1, 264 aa), G8E03_RS02315 (WP_166188231.1, 261 aa), G8E03_RS02335 (WP_166188240.1, 267 aa), G8E03_RS02390 (WP_166188262.1, 259 aa), G8E03_RS02625 (WP_166188371.1, 269 aa), G8E03_RS02695 (WP_166188400.1, 260 aa), G8E03_RS02700 (WP_166188402.1, 258 aa), G8E03_RS04260 (WP_166189027.1, 259 aa), G8E03_RS07180 (WP_166190179.1, 253 aa), G8E03_RS09020 (WP_166190849.1, 257 aa), G8E03_RS09280 (WP_166190946.1, 735 aa), G8E03_RS09710 (WP_166191101.1, 270 aa), G8E03_RS10105 (WP_166191240.1, 257 aa), G8E03_RS12845 (WP_166192599.1, 263 aa), G8E03_RS13230 (WP_166192780.1, 258 aa), G8E03_RS15245 (WP_166194536.1, 263 aa)
- CaiA, Acyl-CoA dehydrogenase (COG1960; EC 1.3.99.-): G8E03_RS01185 (WP_166187696.1, 387 aa), G8E03_RS01725 (WP_166187910.1, 404 aa), G8E03_RS01740 (WP_166187917.1, 382 aa), G8E03_RS02260 (WP_166188207.1, 388 aa), G8E03_RS02320 (WP_166188233.1, 404 aa), G8E03_RS02325 (WP_166188236.1, 399 aa), G8E03_RS02385 (WP_166188260.1, 393 aa), G8E03_RS02395 (WP_166188264.1, 386 aa), G8E03_RS02630 (WP_166188373.1, 383 aa), G8E03_RS02635 (WP_240910400.1, 368 aa), G8E03_RS02680 (WP_166188393.1, 385 aa), G8E03_RS02740 (WP_166188420.1, 384 aa), G8E03_RS03370 (WP_166188671.1, 570 aa), G8E03_RS03445 (WP_283811454.1, 377 aa), G8E03_RS05525 (WP_166189550.1, 342 aa), G8E03_RS05530 (WP_166189552.1, 393 aa), G8E03_RS07150 (WP_240910447.1, 214 aa), G8E03_RS07220 (WP_166190195.1, 387 aa), G8E03_RS07240 (WP_205793317.1, 582 aa), G8E03_RS09305 (WP_166190956.1, 590 aa), G8E03_RS09980 (WP_166191195.1, 410 aa), G8E03_RS12835 (WP_166192593.1, 380 aa), G8E03_RS12840 (WP_166192596.1, 398 aa), G8E03_RS12850 (WP_166192602.1, 354 aa), G8E03_RS12855 (WP_166192605.1, 386 aa), G8E03_RS12860 (WP_166192608.1, 360 aa), G8E03_RS12865 (WP_166192611.1, 393 aa), G8E03_RS13640 (WP_166193001.1, 543 aa), G8E03_RS15260 (WP_166194635.1, 395 aa), G8E03_RS16885 (WP_166195426.1, 379 aa)
- AcpP, Acyl carrier protein (COG0236): G8E03_RS11555 (WP_166191965.1, 77 aa), G8E03_RS12050 (WP_166192220.1, 88 aa), G8E03_RS15805 (WP_166194832.1, 77 aa)
